L-phenylalanine biosynthesis in Streptococcus intermedius B196

Class: Amino-acid biosynthesis. Proteins placed by automatic annotation (unreviewed entries).

Sub-pathway: phenylpyruvate from prephenate
Step 1 of 1: prephenate dehydratase (EC 4.2.1.51). Genes: pheA (SIR_1005, T1ZFY3)
  prephenate + H(+) = 3-phenylpyruvate + CO2 + H2O [RHEA:21648]
